Regulon: Spipo0G0086100 targets
Species: Spirodela polyrhiza
Database: PlantRegMap
Method: promoter scan with the factor's binding motif, no further support

Genes with the motif in their promoter (218):
Spipo0G0011300, Spipo0G0018800, Spipo0G0022000, Spipo0G0039300, Spipo0G0040500, Spipo0G0042200, Spipo0G0063900, Spipo0G0064300, Spipo0G0067500, Spipo0G0099100, Spipo0G0110200, Spipo0G0111000, Spipo0G0121400, Spipo0G0133000, Spipo0G0134400, Spipo0G0136100, Spipo0G0152900, Spipo0G0153000, Spipo0G0168900, Spipo0G0180800, Spipo0G0181700, Spipo10G0002000, Spipo10G0025500, Spipo10G0027000, Spipo11G0016000,
Spipo11G0028500, Spipo11G0031000, Spipo11G0047900, Spipo11G0049900, Spipo11G0058700, Spipo11G0058800, Spipo11G0066100, Spipo12G0009300, Spipo12G0023500, Spipo12G0038700, Spipo12G0066300, Spipo13G0021900, Spipo13G0026300, Spipo13G0029800, Spipo13G0030300, Spipo13G0031000, Spipo13G0032500, Spipo13G0038600, Spipo14G0005400, Spipo14G0009500, Spipo14G0013800, Spipo14G0014800, Spipo14G0031200, Spipo14G0042000, Spipo15G0003000,
Spipo15G0005600, Spipo15G0014700, Spipo15G0014800, Spipo15G0020200, Spipo15G0027100, Spipo15G0047800, Spipo16G0015100, Spipo16G0037400, Spipo16G0039100, Spipo17G0000800, Spipo17G0002900, Spipo17G0009800, Spipo17G0015600, Spipo17G0018100, Spipo17G0031800, Spipo17G0050200, Spipo18G0008300, Spipo18G0030300, Spipo19G0004200, Spipo19G0014000, Spipo19G0021100, Spipo19G0022500, Spipo19G0027300, Spipo19G0036600, Spipo1G0001000,
Spipo1G0002700, Spipo1G0009900, Spipo1G0010000, Spipo1G0012600, Spipo1G0015400, Spipo1G0017300, Spipo1G0038400, Spipo1G0056000, Spipo1G0063800, Spipo1G0064300, Spipo1G0069300, Spipo1G0092700, Spipo1G0094700, Spipo1G0102900, Spipo1G0109200, Spipo1G0109400, Spipo1G0115200, Spipo20G0003600, Spipo20G0005600, Spipo20G0018900, Spipo20G0020100, Spipo20G0022200, Spipo20G0032800, Spipo20G0033600, Spipo21G0026700,
Spipo21G0030100, Spipo21G0040100, Spipo22G0000900, Spipo22G0004600, Spipo22G0010000, Spipo22G0016900, Spipo22G0020000, Spipo22G0021200, Spipo22G0025800, Spipo22G0032300, Spipo22G0042000, Spipo23G0002800, Spipo24G0003400, Spipo24G0008800, Spipo24G0011800, Spipo24G0018500, Spipo24G0020000, Spipo24G0027600, Spipo25G0002200, Spipo25G0003900, Spipo25G0005100, Spipo25G0008000, Spipo25G0018400, Spipo26G0006700, Spipo26G0010900,
Spipo26G0011000, Spipo26G0013500, Spipo26G0016400, Spipo26G0026500, Spipo26G0027300, Spipo27G0001000, Spipo27G0006100, Spipo27G0007500, Spipo27G0016200, Spipo27G0020500, Spipo28G0002400, Spipo28G0026900, Spipo28G0027000, Spipo29G0009500, Spipo29G0011400, Spipo29G0020300, Spipo2G0014000, Spipo2G0014100, Spipo2G0016300, Spipo2G0024000, Spipo2G0025200, Spipo2G0025900, Spipo2G0029700, Spipo2G0048400, Spipo2G0053200,
Spipo2G0056500, Spipo2G0064400, Spipo2G0067200, Spipo2G0107400, Spipo2G0112700, Spipo2G0112900, Spipo2G0113300, Spipo2G0117500, Spipo2G0124100, Spipo31G0008600, Spipo31G0010500, Spipo31G0012500, Spipo3G0040300, Spipo3G0046300, Spipo3G0046400, Spipo3G0056200, Spipo3G0064000, Spipo3G0064500, Spipo3G0067800, Spipo3G0108100, Spipo3G0108200, Spipo3G0110600, Spipo4G0017400, Spipo4G0019800, Spipo4G0037400,
Spipo4G0045100, Spipo4G0050000, Spipo4G0055600, Spipo4G0073100, Spipo4G0073500, Spipo4G0080500, Spipo4G0083500, Spipo4G0087600, Spipo4G0095600, Spipo4G0104700, Spipo4G0104800, Spipo4G0106700, Spipo4G0107500, Spipo5G0014200, Spipo5G0022800, Spipo5G0029800, Spipo5G0075400, Spipo6G0009300, Spipo6G0018000, Spipo6G0025500, Spipo6G0025600, Spipo6G0044300, Spipo6G0064600, Spipo6G0065400, Spipo6G0073900,
Spipo7G0012400, Spipo7G0029800, Spipo7G0048500, Spipo7G0061800, Spipo7G0066500, Spipo7G0069100, Spipo7G0069200, Spipo8G0015600, Spipo8G0039000, Spipo8G0045300, Spipo8G0051600, Spipo9G0003700, Spipo9G0008500, Spipo9G0044900, Spipo9G0045000, Spipo9G0046500, Spipo9G0051500, Spipo9G0064000
